Multi-process regulation > Programmed Cell Death (PCD) system > vacuole-mediated cell death > cysteine proteinase (VPE)
Triticum turgidum, MapMan bin assignment (PLAZA 5.0)

Identifier: 27.2.4.1
Parent bin: Multi-process regulation > Programmed Cell Death (PCD) system > vacuole-mediated cell death

Genes assigned to this bin (15):
TRITD5Av1G145160, TRITD3Bv1G279430, TRITD2Av1G228310, TRITD2Bv1G189800, TRITD3Bv1G118360, TRITD2Av1G227900, TRITD2Av1G023400, TRITD7Bv1G135180, TRITD2Bv1G189540, TRITD5Bv1G191900, TRITD3Av1G283430, TRITD6Bv1G139480, TRITD5Bv1G135160, TRITD3Av1G128880, TRITD6Av1G153200
